# Vitamin B6 metabolism - Duganella dendranthematis
KEGG pathway dug00750
Organism: Duganella dendranthematis (Prokaryotes > Bacteria > Betaproteobacteria > Duganella)
Genes are placed on KEGG's reference pathway by orthology. The organism may not use every step.
Class: Metabolism > Metabolism of cofactors and vitamins

## Pyridoxal phosphate biosynthesis, erythrose-4P => pyridoxal-P (module M00124, partly present)
(1) D-Erythrose 4-phosphate <=> 4-Phospho-D-erythronate. Reaction R01825. No gene is listed for this step.
(2) 4-Phospho-D-erythronate <=> 2-Oxo-3-hydroxy-4-phosphobutanoate. Reaction R04210. No gene is listed for this step.
(3) 2-Oxo-3-hydroxy-4-phosphobutanoate <=> O-Phospho-4-hydroxy-L-threonine. O-Phospho-4-hydroxy-L-threonine + 2-Oxoglutarate <=> 2-Oxo-3-hydroxy-4-phosphobutanoate + L-Glutamate (R05085, EC 2.6.1.52). Catalysed by phosphoserine aminotransferase: serC (HH213_19005).
(4) O-Phospho-4-hydroxy-L-threonine => 2-Amino-3-oxo-4-phosphonooxybutyrate. O-Phospho-4-hydroxy-L-threonine + NAD+ <=> 2-Amino-3-oxo-4-phosphonooxybutyrate + NADH + H+ (R05681, EC 1.1.1.262). Catalysed by 4-hydroxythreonine-4-phosphate dehydrogenase: pdxA (HH213_08790).
(5) 2-Amino-3-oxo-4-phosphonooxybutyrate => 3-Amino-2-oxopropyl phosphate. 2-Amino-3-oxo-4-phosphonooxybutyrate <=> 3-Amino-2-oxopropyl phosphate + CO2 (R07406, EC 1.1.1.262). Catalysed by 4-hydroxythreonine-4-phosphate dehydrogenase: pdxA.
(6) 3-Amino-2-oxopropyl phosphate => Pyridoxine phosphate. 3-Amino-2-oxopropyl phosphate + 1-Deoxy-D-xylulose 5-phosphate <=> Pyridoxine phosphate + Orthophosphate + 2 H2O (R05838, EC 2.6.99.2). Catalysed by pyridoxine 5-phosphate synthase: pdxJ (HH213_00315).
(7) Pyridoxine phosphate => Pyridoxal phosphate. Pyridoxine phosphate + Oxygen <=> Hydrogen peroxide + Pyridoxal phosphate (R00278, EC 1.4.3.5). Catalysed by pyridoxamine 5'-phosphate oxidase: pdxH (HH213_07665).

## Further reactions
  O-Phospho-4-hydroxy-L-threonine => 4-Hydroxy-L-threonine. O-Phospho-4-hydroxy-L-threonine + H2O <=> 4-Hydroxy-L-threonine + Orthophosphate (R05086, EC 4.2.3.1). Catalysed by threonine synthase: HH213_25105.
  Pyridoxine <=> Pyridoxal. Pyridoxine + NADP+ <=> Pyridoxal + NADPH + H+ (R01708, EC 1.1.1.65). Catalysed by pyridoxine 4-dehydrogenase: HH213_05725.
  Pyridoxine <=> Pyridoxal. Pyridoxine + Oxygen <=> Pyridoxal + Hydrogen peroxide (R01711, EC 1.4.3.5). Catalysed by pyridoxamine 5'-phosphate oxidase: pdxH.
  Pyridoxamine phosphate => Pyridoxal phosphate. Pyridoxamine phosphate + H2O + Oxygen <=> Pyridoxal phosphate + Ammonia + Hydrogen peroxide (R00277, EC 1.4.3.5). Catalysed by pyridoxamine 5'-phosphate oxidase: pdxH.
  Pyridoxamine <=> Pyridoxal. Pyridoxamine + H2O + Oxygen <=> Pyridoxal + Ammonia + Hydrogen peroxide (R01710, EC 1.4.3.5). Catalysed by pyridoxamine 5'-phosphate oxidase: pdxH.
